EMBL GEMs Gilvimarinus chinensis DSM 19667: Membrane Lipid Metabolism
Organism: Gilvimarinus chinensis DSM 19667
53 reactions and 23 genes.
The model file names no subsystems; reactions are grouped by the subsystem or pathway that their identifiers have in BiGG, VMH, KEGG or MetaCyc, so a group may be only a fragment of its pathway.

reaction | equation | compartment | EC | gene rule | PMID
ACOAD1f: Acyl-CoA dehydrogenase (butanoyl-CoA) | Butanoyl-CoA + FAD <=> Crotonoyl-CoA + FADH2 | cytosol | 1.3.99.3 | WP_020208670.1 | -
ECOAH1: 3-hydroxyacyl-CoA dehydratase (3-hydroxybutanoyl-CoA) | (S)-3-Hydroxybutanoyl-CoA <=> Crotonoyl-CoA + H2O | cytosol | 4.2.1.55 | WP_020208766.1 or WP_020209670.1 or WP_020209925.1 or WP_083915373.1 | -
ACOAD2f: Acyl-CoA dehydrogenase (hexanoyl-CoA) | FAD + Hexanoyl-CoA (n-C6:0CoA) <=> FADH2 + Trans-Hex-2-enoyl-CoA | cytosol | 1.3.99.3 | WP_020208670.1 | -
ECOAH2: 3-hydroxyacyl-CoA dehydratase (3-hydroxyhexanoyl-CoA) | (S)-3-Hydroxyhexanoyl-CoA <=> H2O + Trans-Hex-2-enoyl-CoA | cytosol | 4.2.1.74 | WP_020208766.1 or WP_020209670.1 or WP_020209925.1 or WP_083915373.1 | -
ACOAD3f: Acyl-CoA dehydrogenase (octanoyl-CoA) | FAD + Octanoyl-CoA (n-C8:0CoA) <=> FADH2 + Trans-Oct-2-enoyl-CoA | cytosol | 1.3.99.3 | WP_020208670.1 | -
ECOAH3: 3-hydroxyacyl-CoA dehydratase (3-hydroxyoctanoyl-CoA) | (S)-3-Hydroxyoctanoyl-CoA <=> H2O + Trans-Oct-2-enoyl-CoA | cytosol | 4.2.1.74 | WP_020208766.1 or WP_020209670.1 or WP_020209925.1 or WP_083915373.1 | -
ACOAD5f: Acyl-CoA dehydrogenase (dodecanoyl-CoA) | Dodecanoyl-CoA (n-C12:0CoA) + FAD => Trans-Dodec-2-enoyl-CoA + FADH2 | cytosol | 1.3.99.3 | WP_020208670.1 | -
ECOAH5: 3-hydroxyacyl-CoA dehydratase (3-hydroxydodecanoyl-CoA) | (S)-3-Hydroxydodecanoyl-CoA <=> Trans-Dodec-2-enoyl-CoA + H2O | cytosol | 4.2.1.74 | WP_020208766.1 or WP_020209670.1 or WP_020209925.1 or WP_083915373.1 | -
ACOAD6f: Acyl-CoA dehydrogenase (tetradecanoyl-CoA) | FAD + Tetradecanoyl-CoA (n-C14:0CoA) <=> FADH2 + Trans-Tetradec-2-enoyl-CoA | cytosol | 1.3.99.3 | WP_020208670.1 | -
CTECOAI6: 3-cis-2-trans-enoyl-CoA isomerase | Tetradecenoyl-CoA (n-C14:1CoA) <=> Trans-Tetradec-2-enoyl-CoA | cytosol | 5.3.3.8 | WP_020208766.1 or WP_020209670.1 or WP_020210163.1 or WP_083915373.1 | -
ECOAH6: 3-hydroxyacyl-CoA dehydratase (3-hydroxytetradecanoyl-CoA) | (S)-3-Hydroxytetradecanoyl-CoA <=> H2O + Trans-Tetradec-2-enoyl-CoA | cytosol | 4.2.1.74 | WP_020208766.1 or WP_020209670.1 or WP_020209925.1 or WP_083915373.1 | -
ACOAD8f: Acyl-CoA dehydrogenase (octadecanoyl-CoA) | FAD + Stearoyl-CoA (n-C18:0CoA) <=> FADH2 + Trans-Octadec-2-enoyl-CoA | cytosol | - | WP_020208670.1 | -
CTECOAI8: 3-cis-2-trans-enoyl-CoA isomerase | Octadecenoyl-CoA (n-C18:1CoA) <=> Trans-Octadec-2-enoyl-CoA | cytosol | 5.3.3.8 | WP_020208766.1 or WP_020209670.1 or WP_020210163.1 or WP_083915373.1 | -
ECOAH8: 3-hydroxyacyl-CoA dehydratase (3-hydroxyoctadecanoyl-CoA) | (S)-3-Hydroxyoctadecanoyl-CoA <=> H2O + Trans-Octadec-2-enoyl-CoA | cytosol | 4.2.1.134 | WP_020208766.1 or WP_020209670.1 or WP_020209925.1 or WP_083915373.1 | -
CTECOAI7: 3-cis-2-trans-enoyl-CoA isomerase | Hexadecenoyl-CoA (n-C16:1CoA) <=> Trans-Hexadec-2-enoyl-CoA | cytosol | 5.3.3.8 | WP_020208766.1 or WP_020209670.1 or WP_020210163.1 or WP_083915373.1 | -
ACOAD7f: Acyl-CoA dehydrogenase (hexadecanoyl-CoA) | FAD + Palmitoyl-CoA (n-C16:0CoA) <=> FADH2 + Trans-Hexadec-2-enoyl-CoA | cytosol | 1.3.99.3 | WP_020208670.1 | -
ECOAH7: 3-hydroxyacyl-CoA dehydratase (3-hydroxyhexadecanoyl-CoA) | (S)-3-Hydroxyhexadecanoyl-CoA <=> H2O + Trans-Hexadec-2-enoyl-CoA | cytosol | 4.2.1.74 | WP_020208766.1 or WP_020209670.1 or WP_020209925.1 or WP_083915373.1 | -
ACACT1r: Acetyl-CoA C-acetyltransferase | 2 Acetyl-CoA <=> Acetoacetyl-CoA + CoA | cytosol | 2.3.1.9 | WP_020209669.1 or WP_020209924.1 | -
HACD1: 3-hydroxyacyl-CoA dehydrogenase (acetoacetyl-CoA) | Acetoacetyl-CoA + H+ + NADH <=> (S)-3-Hydroxybutanoyl-CoA + NAD+ | cytosol | 1.1.1.35 | WP_020209670.1 or WP_020209925.1 | -
HACD1i: 3-hydroxyacyl-CoA dehydrogenase (acetoacetyl-CoA) | (S)-3-Hydroxybutanoyl-CoA + NAD+ => Acetoacetyl-CoA + H+ + NADH | cytosol | 1.1.1.35 | WP_020209670.1 or WP_020209925.1 or WP_020210163.1 | -
KAT1: 3-ketoacyl-CoA thiolase | Acetoacetyl-CoA + CoA => 2 Acetyl-CoA | cytosol | 2.3.1.9 | WP_020209669.1 | -
ACACT2r: Acetyl-CoA C-acyltransferase (butanoyl-CoA) (r) | Acetyl-CoA + Butanoyl-CoA <=> 3-Oxohexanoyl-CoA + CoA | cytosol | 2.3.1.9 | WP_020209669.1 or WP_020209924.1 | -
HACD2: 3-hydroxyacyl-CoA dehydrogenase (3-oxohexanoyl-CoA) | 3-Oxohexanoyl-CoA + H+ + NADH <=> (S)-3-Hydroxyhexanoyl-CoA + NAD+ | cytosol | 1.1.1.35 | WP_020209670.1 or WP_020209925.1 | -
HACD2i: 3-hydroxyacyl-CoA dehydrogenase (3-oxohexanoyl-CoA) | (S)-3-Hydroxyhexanoyl-CoA + NAD+ => 3-Oxohexanoyl-CoA + H+ + NADH | cytosol | 1.1.1.35 | WP_020209670.1 or WP_020209925.1 or WP_020210163.1 | -
ACACT3r: Acetyl-CoA C-acyltransferase (hexanoyl-CoA) (r) | Acetyl-CoA + Hexanoyl-CoA (n-C6:0CoA) <=> 3-Oxooctanoyl-CoA + CoA | cytosol | 2.3.1.9 | WP_020209669.1 | -
HACD3: 3-hydroxyacyl-CoA dehydrogenase (3-oxooctanoyl-CoA) | 3-Oxooctanoyl-CoA + H+ + NADH <=> (S)-3-Hydroxyoctanoyl-CoA + NAD+ | cytosol | 1.1.1.35 | WP_020209670.1 or WP_020209925.1 | -
HACD3i: 3-hydroxyacyl-CoA dehydrogenase (3-oxooctanoyl-CoA) | (S)-3-Hydroxyoctanoyl-CoA + NAD+ => 3-Oxooctanoyl-CoA + H+ + NADH | cytosol | 1.1.1.35 | WP_020209670.1 or WP_020209925.1 or WP_020210163.1 | -
ACACT4r: Acetyl-CoA C-acyltransferase (octanoyl-CoA) (r) | Acetyl-CoA + Octanoyl-CoA (n-C8:0CoA) <=> 3-Oxodecanoyl-CoA + CoA | cytosol | 2.3.1.9 | WP_020209669.1 | -
HACD4: 3-hydroxyacyl-CoA dehydrogenase (3-oxodecanoyl-CoA) | 3-Oxodecanoyl-CoA + H+ + NADH <=> (S)-3-Hydroxydecanoyl-CoA + NAD+ | cytosol | 1.1.1.35 | WP_020209670.1 or WP_020209925.1 | -
ECOAH4: 3-hydroxyacyl-CoA dehydratase (3-hydroxydecanoyl-CoA) | (S)-3-Hydroxydecanoyl-CoA <=> Trans-Dec-2-enoyl-CoA + H2O | cytosol | 4.2.1.74 | WP_020208766.1 or WP_020209670.1 or WP_020209925.1 or WP_083915373.1 | -
ACOAD4f: Acyl-CoA dehydrogenase (decanoyl-CoA) | Decanoyl-CoA (n-C10:0CoA) + FAD <=> Trans-Dec-2-enoyl-CoA + FADH2 | cytosol | 1.3.99.3 | WP_020208670.1 | -
HACD4i: 3-hydroxyacyl-CoA dehydrogenase (3-oxodecanoyl-CoA) | (S)-3-Hydroxydecanoyl-CoA + NAD+ => 3-Oxodecanoyl-CoA + H+ + NADH | cytosol | 1.1.1.35 | WP_020209670.1 or WP_020209925.1 or WP_020210163.1 | -
ACACT6r: Acetyl-CoA C-acyltransferase (dodecanoyl-CoA) (r) | Acetyl-CoA + Dodecanoyl-CoA (n-C12:0CoA) <=> 3-Oxotetradecanoyl-CoA + CoA | cytosol | 2.3.1.9 | WP_020209669.1 | -
HACD6: 3-hydroxyacyl-CoA dehydrogenase (3-oxotetradecanoyl-CoA) | 3-Oxotetradecanoyl-CoA + H+ + NADH <=> (S)-3-Hydroxytetradecanoyl-CoA + NAD+ | cytosol | 1.1.1.35 | WP_020209670.1 or WP_020209925.1 | -
HACD6i: 3-hydroxyacyl-CoA dehydrogenase (3-oxotetradecanoyl-CoA) | (S)-3-Hydroxytetradecanoyl-CoA + NAD+ => 3-Oxotetradecanoyl-CoA + H+ + NADH | cytosol | 1.1.1.35 | WP_020209670.1 or WP_020209925.1 or WP_020210163.1 | -
ACACT7r: Acetyl-CoA C-acyltransferase (tetradecanoyl-CoA) (r) | Acetyl-CoA + Tetradecanoyl-CoA (n-C14:0CoA) <=> 3-Oxohexadecanoyl-CoA + CoA | cytosol | 2.3.1.9 | WP_020209669.1 | -
HACD7: 3-hydroxyacyl-CoA dehydrogenase (3-oxohexadecanoyl-CoA) | 3-Oxohexadecanoyl-CoA + H+ + NADH <=> (S)-3-Hydroxyhexadecanoyl-CoA + NAD+ | cytosol | 1.1.1.35 | WP_020209670.1 or WP_020209925.1 | -
HACD7i: 3-hydroxyacyl-CoA dehydrogenase (3-oxohexadecanoyl-CoA) | (S)-3-Hydroxyhexadecanoyl-CoA + NAD+ => 3-Oxohexadecanoyl-CoA + H+ + NADH | cytosol | 1.1.1.35 | WP_020209670.1 or WP_020209925.1 or WP_020210163.1 | -
ACACT8r: Acetyl-CoA acyltransferase (hexadecanoyl-CoA), (r) | 3-Oxooctadecanoyl-CoA + CoA <=> Acetyl-CoA + Palmitoyl-CoA (n-C16:0CoA) | cytosol | - | WP_020209669.1 | -
ACCOAC: Acetyl-CoA carboxylase | Acetyl-CoA + ATP + Bicarbonate => ADP + H+ + Malonyl-CoA + Phosphate | cytosol | 6.4.1.2 | WP_020210215.1 and WP_020210216.1 and WP_020210358.1 and WP_020210434.1 | -
MCOATA: Malonyl-CoA-ACP transacylase | Acyl carrier protein + Malonyl-CoA <=> CoA + Malonyl-[acyl-carrier protein] | cytosol | 2.3.1.86 | WP_020209687.1 or (WP_020209685.1 and WP_020209687.1) | -
KAS14: Beta-ketoacyl-ACP synthase | Acetyl-ACP + H+ + Malonyl-[acyl-carrier protein] => Acyl carrier protein + Acetoacetyl-ACP + CO2 | cytosol | 2.3.1.86 | WP_020207821.1 or WP_020208015.1 or WP_020208037.1 or WP_020208038.1 or WP_040516232.1 or WP_083915349.1 | -
ACOATA: Acetyl-CoA ACP transacylase | Acyl carrier protein + Acetyl-CoA <=> Acetyl-ACP + CoA | cytosol | 2.3.1.86 | WP_020207821.1 or WP_020208037.1 or WP_040516232.1 | -
KAS15: Beta-ketoacyl-ACP synthase (2) | Acetyl-CoA + H+ + Malonyl-[acyl-carrier protein] => Acetoacetyl-ACP + CO2 + CoA | cytosol | 2.3.1.180 | WP_020208011.1 or WP_020208037.1 or WP_040516232.1 | -
KAS16: 3-hydroxy-myristoyl-ACP synthesis | Dodecanoyl-ACP (n-C12:0ACP) + 2 H+ + Malonyl-[acyl-carrier protein] + NADPH => (R)-3-Hydroxytetradecanoyl-[acyl-carrier protein] + Acyl carrier protein + CO2 + NADP+ | cytosol | - | (WP_020208038.1 and WP_026286996.1) or (WP_026286996.1 and WP_083915349.1) | -
MACPD: Malonyl-ACP decarboxylase | H+ + Malonyl-[acyl-carrier protein] => Acetyl-ACP + CO2 | cytosol | 4.1.1.87 | WP_020207821.1 or WP_020208037.1 or WP_020208038.1 or WP_040516232.1 | -
ACACT5r: Acetyl-CoA C-acyltransferase (decanoyl-CoA) (r) | 3-Oxododecanoyl-CoA + CoA => Acetyl-CoA + Decanoyl-CoA (n-C10:0CoA) | cytosol | 2.3.1.9 | WP_020209669.1 | -
CDAPPA_EC: CDP-Diacylglycerol pyrophostatase (Ecoli) | H2O + 0.02 CDPdiacylglycerol (E coli) => CMP + 2 H+ + 0.02 Phosphatidate (E.coli) | cytosol | - | - | -
DASYN_EC: CDP-Diacylglycerol synthetase (Ecoli) | CTP + H+ + 0.02 Phosphatidate (E.coli) <=> Diphosphate + 0.02 CDPdiacylglycerol (E coli) | cytosol | - | WP_020209205.1 | -
HACD5: 3-hydroxyacyl-CoA dehydrogenase (3-oxododecanoyl-CoA) | 3-Oxododecanoyl-CoA + H+ + NADH <=> (S)-3-Hydroxydodecanoyl-CoA + NAD+ | cytosol | 1.1.1.35 | WP_020209670.1 or WP_020209925.1 | -
HACD5i: 3-hydroxyacyl-CoA dehydrogenase (3-oxododecanoyl-CoA) | (S)-3-Hydroxydodecanoyl-CoA + NAD+ => 3-Oxododecanoyl-CoA + H+ + NADH | cytosol | 1.1.1.35 | WP_020209670.1 or WP_020209925.1 or WP_020210163.1 | -
HACD8: 3-hydroxyacyl-CoA dehydrogenase (3-oxooctadecanoyl-CoA), peroxisomal | 3-Oxooctadecanoyl-CoA + H+ + NADH <=> (S)-3-Hydroxyoctadecanoyl-CoA + NAD+ | cytosol | 1.1.1.35 | WP_020209670.1 or WP_020209925.1 | -
HACD8i: 3-hydroxyacyl-CoA dehydrogenase (3-oxooctadecanoyl-CoA) | (S)-3-Hydroxyoctadecanoyl-CoA + NAD+ => 3-Oxooctadecanoyl-CoA + H+ + NADH | cytosol | 1.1.1.35 | WP_020209670.1 or WP_020209925.1 or WP_020210163.1 | -